Folate biosynthesis in Miniimonas S16

Genome GCF_003074035.1 (Actinomycetota); 5 of 9 orthologous groups present.

- NIF3, GTP cyclohydrolase II (COG0327; EC 3.5.4.16): DCS86_RS15495 (WP_108719750.1, 295 aa)
- PhoA, Alkaline phosphatase (COG1785; EC 3.1.3.1): DCS86_RS01970 (WP_108717613.1, 629 aa)
- FolK, 7,8-dihydro-6-hydroxymethylpterin-pyrophosphokinase (COG0801; EC 2.7.6.3): DCS86_RS11420 (WP_108719092.1, 547 aa)
- FolC, Folylpolyglutamate synthase/Dihydrofolate synthase (COG0285; EC 6.3.2.12;EC 6.3.2.17): DCS86_RS14545 (WP_108719601.1, 477 aa)
- FolA, Dihydrofolate reductase (COG0262; EC 1.5.1.3): DCS86_RS08010 (WP_108720080.1, 183 aa), DCS86_RS08995 (WP_108720107.1, 213 aa), DCS86_RS10885 (WP_108719007.1, 186 aa), DCS86_RS13185 (WP_139986439.1, 167 aa)
Not found in this genome: FolE (COG0302), FolE2 (COG1469), FolB (COG1539), FolP (COG0294)
